A KEGG organism pathway
Organism: Pectobacterium odoriferum (Prokaryotes > Bacteria > Enterobacteria > Pectobacterium)
Genes are placed on KEGG's reference pathway by orthology. The organism may not use every step.

[Reaction sequence 1]
1. Pyruvate => (S)-2-Acetolactate. (S)-2-Acetolactate + CO2 <=> 2 Pyruvate (R00226, EC 2.2.1.6). Catalysed by acetolactate synthase I/II/III large subunit: BCS7_03170, BCS7_18060, BCS7_18145, BCS7_20160; acetolactate synthase I/III small subunit: ilvH (BCS7_18055), BCS7_18150; acetolactate synthase II small subunit: ilvM (BCS7_20155).
2. (S)-2-Acetolactate <=> 3-Hydroxy-3-methyl-2-oxobutanoic acid (R05071, EC 1.1.1.86). Catalysed by ketol-acid reductoisomerase: BCS7_20100.
3. 3-Hydroxy-3-methyl-2-oxobutanoic acid <=> (R)-2,3-Dihydroxy-3-methylbutanoate. (R)-2,3-Dihydroxy-3-methylbutanoate + NADP+ <=> 3-Hydroxy-3-methyl-2-oxobutanoic acid + NADPH + H+ (R04440, EC 1.1.1.86). Catalysed by ketol-acid reductoisomerase: BCS7_20100.
  Alternative to steps 2-3: (S)-2-Acetolactate => (R)-2,3-Dihydroxy-3-methylbutanoate. (R)-2,3-Dihydroxy-3-methylbutanoate + NADP+ <=> (S)-2-Acetolactate + NADPH + H+ (R04439, EC 1.1.1.86). Catalysed by ketol-acid reductoisomerase: BCS7_20100.
4. (R)-2,3-Dihydroxy-3-methylbutanoate => 3-Methyl-2-oxobutanoic acid. (R)-2,3-Dihydroxy-3-methylbutanoate <=> 3-Methyl-2-oxobutanoic acid + H2O (R04441, EC 4.2.1.9). Catalysed by dihydroxy-acid dehydratase: BCS7_20145.
5. 3-Methyl-2-oxobutanoic acid => L-Valine. L-Valine + 2-Oxoglutarate <=> 3-Methyl-2-oxobutanoic acid + L-Glutamate (R01214, EC 2.6.1.42). Catalysed by branched-chain amino acid aminotransferase: BCS7_13830, BCS7_20150.
6. New starting compound: 2-Oxobutanoate => (S)-2-Aceto-2-hydroxybutanoate. Pyruvate + 2-Oxobutanoate <=> (S)-2-Aceto-2-hydroxybutanoate + CO2 (R08648, EC 2.2.1.6). Catalysed by acetolactate synthase I/II/III large subunit: BCS7_03170, BCS7_18060, BCS7_18145, BCS7_20160; acetolactate synthase I/III small subunit: ilvH, BCS7_18150; acetolactate synthase II small subunit: ilvM.
7. (S)-2-Aceto-2-hydroxybutanoate <=> (R)-3-Hydroxy-3-methyl-2-oxopentanoate (R05069, EC 1.1.1.86). Catalysed by ketol-acid reductoisomerase: BCS7_20100.
8. (R)-3-Hydroxy-3-methyl-2-oxopentanoate <=> (R)-2,3-Dihydroxy-3-methylpentanoate. (R)-2,3-Dihydroxy-3-methylpentanoate + NADP+ <=> (R)-3-Hydroxy-3-methyl-2-oxopentanoate + NADPH + H+ (R05068, EC 1.1.1.86). Catalysed by ketol-acid reductoisomerase: BCS7_20100.
9. (R)-2,3-Dihydroxy-3-methylpentanoate => (S)-3-Methyl-2-oxopentanoic acid. (R)-2,3-Dihydroxy-3-methylpentanoate <=> (S)-3-Methyl-2-oxopentanoic acid + H2O (R05070, EC 4.2.1.9). Catalysed by dihydroxy-acid dehydratase: BCS7_20145.
10. (S)-3-Methyl-2-oxopentanoic acid => L-Isoleucine. L-Isoleucine + 2-Oxoglutarate <=> (S)-3-Methyl-2-oxopentanoic acid + L-Glutamate (R02199, EC 2.6.1.42). Catalysed by branched-chain amino acid aminotransferase: BCS7_13830, BCS7_20150.

[Reaction sequence 2]
1. 3-Methyl-2-oxobutanoic acid + Acetyl-CoA => alpha-Isopropylmalate. alpha-Isopropylmalate + CoA <=> Acetyl-CoA + 3-Methyl-2-oxobutanoic acid + H2O (R01213, EC 2.3.3.13). Catalysed by 2-isopropylmalate synthase: BCS7_01275, BCS7_18070.
2. alpha-Isopropylmalate <=> (2R,3S)-3-Isopropylmalate. alpha-Isopropylmalate <=> 2-Isopropylmaleate + H2O (R03968, EC 4.2.1.33). Catalysed by 3-isopropylmalate/(R)-2-methylmalate dehydratase large subunit: BCS7_18080; 3-isopropylmalate/(R)-2-methylmalate dehydratase small subunit: leuD (BCS7_18085). Then: (2R,3S)-3-Isopropylmalate <=> 2-Isopropylmaleate + H2O (R04001, EC 4.2.1.33). Catalysed by 3-isopropylmalate/(R)-2-methylmalate dehydratase large subunit: BCS7_18080; 3-isopropylmalate/(R)-2-methylmalate dehydratase small subunit: leuD.
3. (2R,3S)-3-Isopropylmalate => 4-Methyl-2-oxopentanoate. (2R,3S)-3-Isopropylmalate + NAD+ <=> (2S)-2-Isopropyl-3-oxosuccinate + NADH + H+ (R04426, EC 1.1.1.85). Catalysed by 3-isopropylmalate dehydrogenase: BCS7_18075. Then: 4-Methyl-2-oxopentanoate + CO2 <=> (2S)-2-Isopropyl-3-oxosuccinate (R01652). Non-enzymatic.

[Reaction sequence 3 (genes listed for only part of it)]
1. Pyruvate => (R)-2-Methylmalate. Reaction R07399. No gene is listed for this step.
2. (R)-2-Methylmalate => 2-Methylmaleate. (R)-2-Methylmalate <=> 2-Methylmaleate + H2O (R03896, EC 4.2.1.35). Catalysed by 3-isopropylmalate/(R)-2-methylmalate dehydratase large subunit: BCS7_18080; 3-isopropylmalate/(R)-2-methylmalate dehydratase small subunit: leuD.
3. 2-Methylmaleate => D-erythro-3-Methylmalate. 2-Methylmaleate + H2O <=> D-erythro-3-Methylmalate (R03898, EC 4.2.1.35). Catalysed by 3-isopropylmalate/(R)-2-methylmalate dehydratase large subunit: BCS7_18080; 3-isopropylmalate/(R)-2-methylmalate dehydratase small subunit: leuD.
4. D-erythro-3-Methylmalate => 2-Oxobutanoate. 2-Oxobutanoate + CO2 + NADH + H+ <=> D-erythro-3-Methylmalate + NAD+ (R00994, EC 1.1.1.85). Catalysed by 3-isopropylmalate dehydrogenase: BCS7_18075.

[Further reactions]
  L-Threonine => 2-Oxobutanoate. L-Threonine <=> 2-Oxobutanoate + Ammonia (R00996, EC 4.3.1.19). Catalysed by threonine dehydratase: BCS7_07255, BCS7_20140.
  3-Methyl-2-oxobutanoic acid <=> L-Valine. L-Valine + Pyruvate <=> 3-Methyl-2-oxobutanoic acid + L-Alanine (R01215, EC 2.6.1.66). Catalysed by valine--pyruvate aminotransferase: avtA (BCS7_20920); alanine-synthesizing transaminase: BCS7_14165.
  L-Leucine <=> 4-Methyl-2-oxopentanoate. L-Leucine + 2-Oxoglutarate <=> 4-Methyl-2-oxopentanoate + L-Glutamate (R01090, EC 2.6.1.42). Catalysed by branched-chain amino acid aminotransferase: BCS7_13830, BCS7_20150.

Name of this pathway: Valine, leucine and isoleucine biosynthesis - Pectobacterium odoriferum
KEGG pathway pcv00290
Class: Metabolism > Amino acid metabolism

[Modules complete in this genome]
  Valine/isoleucine biosynthesis, pyruvate => valine / 2-oxobutanoate => isoleucine (M00019)
  Isoleucine biosynthesis, threonine => 2-oxobutanoate => isoleucine (M00570)
  Leucine biosynthesis, 2-oxoisovalerate => 2-oxoisocaproate (M00432)
